Secologanin and strictosidine biosynthesis

Organism: Erythranthe guttata
Source: Plant Reactome R-MGU-1119438; GO: terpenoid biosynthetic process (GO:0016114)

Inferred computationally, by protein orthology, from the curated rice pathway; names of forms and residue numbers follow that pathway's proteins.

Parent pathway: Secondary metabolism

Steps in order:

1. Aromatic-L-amino-acid decarboxylase
Inputs: L-Trp
Outputs: CO2 + tryptamine
Compartment: cytosol
Enzyme or catalyst: Homologues of Tryptophan decarboxylase (LOC_OS08G04560.1), aromatic-L-amino-acid decarboxylase activity (EC 4.1.1.28)
Where:
  L-Trp = L-tryptophan zwitterion
  Homologues of Tryptophan decarboxylase (LOC_OS08G04560.1) = any of Migut.M01868.1, Migut.M01894.1
Leads to: step 2
Leads on, in another pathway, to: tryptamine+H2O+O2->ammonia+indole acetaldehyde+H2O2 (in IAA biosynthesis I); tryptamine+O2+NADPH->N-hydroxyl-tryptamine+H2O+NADP+ (in IAA biosynthesis I); tryptamine+NAD(P)H+H++O2->serotonin+NAD(P)++H2 (in Hydroxycinnamic acid serotonin amides biosynthesis)

2. Strictosidine synthase
Inputs: tryptamine + secologanin
Outputs: strictosidine + H2O
Compartment: cytosol
Enzyme or catalyst: strictosidine synthase, strictosidine synthase activity (EC 3.5.99.13)
Where:
  strictosidine = 3alpha(S)-strictosidine
  strictosidine synthase = any of Homologues of strictosidine synthase (LOC_OS09G20700.1), Homologues of strictosidine synthase (LOC_OS10G39710.1), Migut.G01346.1, Migut.J00913.1
  Homologues of strictosidine synthase (LOC_OS09G20700.1) = any of Migut.D02377.1, Migut.D02373.1, Migut.J01670.1
  Homologues of strictosidine synthase (LOC_OS10G39710.1) = any of Migut.L00661.1, Migut.L00853.1

Participating genes (9): Migut.D02373.1, Migut.D02377.1, Migut.G01346.1, Migut.J00913.1, Migut.J01670.1, Migut.L00661.1, Migut.L00853.1, Migut.M01868.1, Migut.M01894.1